1,6-anhydro-N-acetylmuramate degradation in Spiribacter curvatus

Class: Amino-sugar metabolism. Proteins placed by automatic annotation (unreviewed entries).

Member: anhydro-N-acetylmuramic acid kinase (EC 2.7.1.170). Genes: anmK (SPICUR_08645, U5T5V5)
  1,6-anhydro-N-acetyl-beta-muramate + ATP + H2O = N-acetyl-D-muramate 6-phosphate + ADP + H(+) [RHEA:24952]
